cell > cycle > peptidylprolyl isomerase;protein > folding > immunophilins (IMM) > FKBPs;protein
Chlamydomonas reinhardtii, MapMan bin assignment (MapMan 3, JGI v5.5)

Parent bin: cell > cycle > peptidylprolyl isomerase;protein > folding > immunophilins (IMM)
Child terms with annotated genes: cell > cycle > peptidylprolyl isomerase;protein > folding > immunophilins (IMM) > FKBPs;protein > folding (1)

cell > cycle > peptidylprolyl isomerase;protein > folding > immunophilins (IMM) > FKBPs;protein > folding (1):
CHLRE_13g586300v5
